Pathway: Sulfur relay system - Paenibacillus azoreducens
KEGG pathway pazr04122
Organism: Paenibacillus azoreducens (Prokaryotes > Bacteria > Bacilli > Paenibacillus)
The steps and any description are KEGG's general ones. This genome's genes are matched to them by orthology.
Only part of this genome's gene assignments is listed here.
Class: Genetic Information Processing > Folding, sorting and degradation

Ubiquitin and ubiquitin-like proteins (Ubls) are signalling messengers that control many cellular functions, such as cell proliferation, apoptosis, and DNA repair. It is suggested that Ub-protein modification evolved from prokaryotic sulfurtransfer systems. Molybdenum cofactor (Moco) and thiamin are sulfur-containing cofactors whose biosynthesis includes a key sulfur transfer step that uses unique sulfur carrier proteins, MoaD and ThiS. Ubiquitin, MoaD, and ThiS are all structurally related proteins whose C-termini are activated through adenylation by homologous E1-like enzymes. s2T biosynthesis may share similar chemistry with Moco and thiamin synthesis. In Saccharomyces cerevisiae, Urm1 and Uba4 function as part of a ubl protein conjugation system, though they have sequence homology to bacterial sulfur-transfer enzymes and the ability to function in sulfur transfer.

Genes
moaC (PAJ34TS1_55710): cyclic pyranopterin monophosphate synthase [K03637; EC 4.6.1.17]
